One subsystem of EMBL GEMs Aquimarina spongiae DSM 22623, a genome-scale metabolic model of Aquimarina spongiae DSM 22623: 5 reactions.
The model file names no subsystems; reactions are grouped by the subsystem or pathway that their identifiers have in BiGG, VMH, KEGG or MetaCyc, so a group may be only a fragment of its pathway.

reaction | equation | compartment | EC | gene rule | PMID
4-hydroxybenzoate--coenzyme A ligase | 4-Hydroxybenzoate + ATP + CoA => AMP + Diphosphate + 4 hydroxybenoyl CoA | cytosol | 6.2.1.27 | - | -
4-hydroxybenzoylCoA reducatse | 6 H+ + 4 hydroxybenoyl CoA + Ferredoxin (reduced form 4:2) => H2O + Benzoyl-CoA + Ferredoxin (oxidized form 4:2) | cytosol | - | - | -
Succinyl:benzoate CoA transferase | 4 H+ + Succinyl-CoA + Benzoate <=> Succinate + Benzoyl-CoA | cytosol | - | - | -
Benzyl alcohol dehydrogenase | NAD+ + Benzyl alcohol <=> H+ + NADH + Benzaldehyde | cytosol | 1.1.1.90 | - | -
Benzaldehyde dehydrogenase | H2O + NAD+ + Benzaldehyde => 2 H+ + NADH + Benzoate | cytosol | 1.2.1.29 | - | -

Subsystem: Aromatic Compound degradation